Cytoskeleton organisation > microtubular network > microtubule Tubulin heterodimer formation > Augmin gamma-Tubulin Ring Complex recruiting complex > component AUG8
Setaria italica, MapMan bin assignment (PLAZA 5.0)

Identifier: 20.1.2.2.8
Parent bin: Cytoskeleton organisation > microtubular network > microtubule Tubulin heterodimer formation > Augmin gamma-Tubulin Ring Complex recruiting complex

Genes assigned to this bin (1):
- Seita.2G209200
